One subsystem of 9823 (GEMsforTrophicLevels), a genome-scale metabolic model of Sus scrofa: 59 reactions and 41 genes.

1. HMR_8545, EC 1.13.11.-
   arachidonate + O2 -> 12(R)-HPETE  (cytosol)
   Genes: ALOX12B

2. HMR_8546
   (13E)-11alpha-hydroxy-9,15-dioxoprost-13-enoate + H+ + NADPH <-> NADP+ + prostaglandin E1  (cytosol)
   Genes: DHRS4 or CBR3 or LOC100622246 or CBR1 or ENSSSCG00000035405

3. HMR_8547
   H2O + leukotriene C4 <-> glycine + leukotriene F4  (cytosol)

4. HMR_8552
   H2O + LTD4 <-> glycine + leukotriene E4  (cytosol)

5. HMR_8549
   H2O + leukotriene F4 <-> glutamate + leukotriene E4  (cytosol)

6. HMR_8550, EC 4.4.1.20
   GSH + leukotriene A4 -> leukotriene C4  (endoplasmic reticulum)
   Genes: LTC4S

7. HMR_8548, EC 2.3.2.2
   H2O + leukotriene C4 <-> glutamate + LTD4  (endoplasmic reticulum)
   Genes: GGT7 or GGT5 or GGT1 or GGT6

8. HMR_8554, EC 1.14.14.1
   arachidonate + H+ + NADPH + O2 -> 12-hydroxy-arachidonate + H2O + NADP+  (endoplasmic reticulum)
   Genes: CYP2F1

9. HMR_8555, EC 1.14.14.1
   arachidonate + H+ + NADPH + O2 -> 18-hydroxy-arachidonate + H2O + NADP+  (endoplasmic reticulum)
   Genes: LOC110255237

10. HMR_8557, EC 1.14.99.1
   arachidonate + H+ + NADPH + 2 O2 -> H2O + NADP+ + prostaglandin H2  (cytosol)
   Genes: PTGS1 or PTGS2

11. HMR_8558, EC 1.14.99.1
   arachidonate + H+ + NADPH + 2 O2 -> H2O + NADP+ + prostaglandin H2  (endoplasmic reticulum)
   Genes: PTGS1 or PTGS2

12. HMR_8559, EC 5.3.99.2
   prostaglandin D2 <-> prostaglandin H2  (endoplasmic reticulum)
   Genes: HPGDS or PTGDS

13. HMR_8560, EC 5.3.99.3
   prostaglandin E2 <-> prostaglandin H2  (endoplasmic reticulum)
   Genes: PTGES3 or PTGES or PTGES2

14. HMR_8561
   20-OH-LTB4 + O2 -> 20-COOH-LTB4 + H+ + H2O  (endoplasmic reticulum)

15. Cytochrome P450 Leukotriene B4
   20-OH-LTB4 + NADPH + 1.5 O2 -> 20-COOH-LTB4 + 2 H2O + NADP+  (endoplasmic reticulum)
   Evidence: PMID 11160764, 2172735, 3001504

16. Phosphatidate Phosphatase, EC 3.1.3.4
   H2O + 1-lyso-2-arachidonoyl-phosphatidate <-> Pi + 2-arachidonoylglycerol  (Golgi apparatus)
   Genes: PLPP3
   Evidence: PMID 11641243

17. Phosphatidate Phosphatase, EC 3.1.3.4
   H2O + 1-lyso-2-arachidonoyl-phosphatidate <-> Pi + 2-arachidonoylglycerol  (endoplasmic reticulum)
   Genes: PLPP3
   Evidence: PMID 11641243

18. Prostaglandin-Endoperoxide Synthase, EC 1.14.99.1
   O2 + 2-arachidonoylglycerol -> 12-hydroperoxyeicosatetraenoate-glyceryl-ester  (endoplasmic reticulum)
   Genes: PTGS1 or PTGS2
   Evidence: PMID 12244105

19. RE2078
   prostaglandin E2 <-> H2O + prostaglandin A2  (mitochondria)
   Evidence: PMID 10200320, 234423

20. Glutathione Transferase, EC 2.5.1.18
   GSH + prostaglandin A2 <-> S-(PGA2)-glutathione  (mitochondria)
   Genes: GSTZ1 or MGST1 or GSTK1
   Evidence: PMID 9755286

21. Long-Chain-Fatty-Acid- Coenzyme A Ligase, EC 6.2.1.3
   6,7-dihydro-5-oxo-12-epi-LTB4 + ATP + CoA <-> 5-oxo-12(R)-hydroxy-eicosa-(8E,10E,14Z)-trienoyl-CoA + AMP + PPi  (mitochondria)
   Genes: ACSL4 or ACSL6 or ACSL1 or ACSL3 or ACSL5
   Evidence: PMID 9784915

22. Long-Chain-Fatty-Acid- Coenzyme A Ligase, EC 6.2.1.3
   6,7-dihydro-5-oxo-12-epi-LTB4 + ATP + CoA <-> 5-oxo-12(R)-hydroxy-eicosa-(8E,10E,14Z)-trienoyl-CoA + AMP + PPi  (endoplasmic reticulum)
   Genes: SLC27A2 or ACSL4 or ACSL6 or ACSL1 or ACSL3 or ACSL5
   Evidence: PMID 9784915

23. Long-Chain-Fatty-Acid- Coenzyme A Ligase, EC 6.2.1.3
   6,7-dihydro-5-oxo-12-epi-LTB4 + ATP + CoA <-> 5-oxo-12(R)-hydroxy-eicosa-(8E,10E,14Z)-trienoyl-CoA + AMP + PPi  (peroxisome)
   Genes: SLC27A2 or ACSL4 or ACSL6 or ACSL1 or ACSL3 or ACSL5
   Evidence: PMID 9784915

24. 3-Hydroxyacyl Coenzyme A Dehydrogenase, EC 1.1.1.35
   NAD+ + 3(S),12(R)-dihydroxy-5-oxo-eicosa-(8E,10E,14Z)-trienoyl-CoA <-> H+ + NADH + 3,5-dioxo-12(R)-hydroxy-eicosa-(8E,10E,14Z)-trienoyl-CoA  (cytosol)
   Genes: HSD17B10
   Evidence: PMID 7649996

25. Palmitoyl Coenzyme A Hydrolase, EC 3.1.2.2
   H2O + 3-oxo-10(R)-hydroxy-octadeca-(6E,8E,12Z)-trienoyl-CoA <-> 3-oxo-10(R)-hydroxy-octadeca-(6E,8E,12Z)-trienoate + CoA + H+  (cytosol)
   Genes: ACOT6 or BAAT
   Evidence: PMID 11673457

26. 3-Hydroxyacyl Coenzyme A Dehydrogenase, EC 1.1.1.35
   NAD+ + 3(S),12(S)-dihydroxy-5-oxo-eicosa-(8E,10E,14Z)-trienoyl-CoA <-> H+ + NADH + 3,5-dioxo-12(S)-hydroxy-eicosa-(8E,10E,14Z)-trienoyl-CoA  (cytosol)
   Genes: HSD17B10
   Evidence: PMID 7649996

27. Palmitoyl Coenzyme A Hydrolase, EC 3.1.2.2
   H2O + 3-oxo-10(S)-hydroxy-octadeca-(6E,8E,12Z)-trienoyl-CoA <-> 3-oxo-10(S)-hydroxy-octadeca-(6E,8E,12Z)-trienoate + CoA + H+  (cytosol)
   Genes: ACOT6 or BAAT
   Evidence: PMID 11673457

28. RE3421, EC 1.5.1.29
   prostaglandin J2 <-> delta-12-prostaglandin J2  (mitochondria)
   Evidence: PMID 11786541, 8521498

29. Glutathione Transferase, EC 2.5.1.18
   GSH + delta-12-prostaglandin J2 <-> S-(9-deoxy-delta9,12-PGD2)-glutathione  (mitochondria)
   Genes: GSTZ1 or MGST1 or GSTK1
   Evidence: PMID 9755286

30. RE3421
   prostaglandin J2 <-> delta-12-prostaglandin J2  (endoplasmic reticulum)
   Evidence: PMID 11786541, 8521498

31. Glutathione Transferase, EC 2.5.1.18
   delta-12-prostaglandin J2 + GSH <-> S-(9-deoxy-delta9,12-PGD2)-glutathione  (endoplasmic reticulum)
   Genes: MGST3 or MGST2 or MGST1
   Evidence: PMID 9755286

32. Leukotriene-B4 20-Monooxygenase, EC 1.14.13.30
   10,11-dihydro-12-epi-LTB4 + H+ + NADPH + O2 -> 20-OH-10,11-dihydro-LTB4 + H2O + NADP+  (cytosol)
   Evidence: PMID 8244977, 9862787

33. Leukotriene-B4 20-Monooxygenase, EC 1.14.13.30
   H+ + NADPH + O2 + 10,11-dihydro-12-epi-LTB4 -> 20-OH-10,11-dihydro-LTB4 + H2O + NADP+  (endoplasmic reticulum)
   Genes: LOC110259329 or CYP4F22 or LOC110259328 or CYP4F52
   Evidence: PMID 8244977, 9862787

34. Palmitoyl Coenzyme A Hydrolase, EC 3.1.2.2
   H2O + 3(S),10(R)-OH-octadeca-6-trans-4,12-cis-trienoyl-CoA <-> CoA + H+ + 3(S),10(R)-OH-octadeca-6-trans-4,12-cis-trienoate  (cytosol)
   Genes: ACOT6 or BAAT
   Evidence: PMID 11673457

35. Long-Chain-Fatty-Acid- Coenzyme A Ligase, EC 6.2.1.3
   10,11-dihydro-12-epi-LTB4 + ATP + CoA <-> 10,11-dihydro-LTB4-CoA + AMP + PPi  (mitochondria)
   Genes: ACSL4 or ACSL6 or ACSL1 or ACSL3 or ACSL5
   Evidence: PMID 9784915

36. Long-Chain-Fatty-Acid- Coenzyme A Ligase, EC 6.2.1.3
   ATP + CoA + 10,11-dihydro-12-epi-LTB4 <-> 10,11-dihydro-LTB4-CoA + AMP + PPi  (endoplasmic reticulum)
   Genes: SLC27A2 or ACSL4 or ACSL6 or ACSL1 or ACSL3 or ACSL5
   Evidence: PMID 9784915

37. Long-Chain-Fatty-Acid- Coenzyme A Ligase, EC 6.2.1.3
   10,11-dihydro-12-epi-LTB4 + ATP + CoA <-> 10,11-dihydro-LTB4-CoA + AMP + PPi  (peroxisome)
   Genes: SLC27A2 or ACSL4 or ACSL6 or ACSL1 or ACSL3 or ACSL5
   Evidence: PMID 9784915

38. 3-Hydroxyacyl Coenzyme A Dehydrogenase, EC 1.1.1.35
   NAD+ + 3(S),5(S),12(R)-trihydroxy-eicosa-8-trans-6,14-cis-trienoyl-CoA <-> H+ + NADH + 3-oxo-5(S),12(R)-dihydroxy-eicosa-8-trans-6,14-cis-trienoyl-CoA  (cytosol)
   Genes: HSD17B10
   Evidence: PMID 11368003, 9862787

39. RE3449C
   3 arachidonate + 5 H+ + 5 O2- -> 3 9-peroxy-(5Z,7E,11Z,14Z)-eicosatetraenoate + 4 H2O  (cytosol)
   Evidence: PMID 2123555

40. RE3452C
   3 arachidonate + 5 H+ + 5 O2- -> 3 12-peroxy-(5Z,8Z,10E,14Z)-eicosatetraenoate + 4 H2O  (cytosol)
   Evidence: PMID 2123555

41. RE3455C
   4 arachidonate + 5 O2 -> 4 8-peroxy-(5Z,9E,11Z,14Z)-eicosatetraenoate + 2 H2O  (cytosol)
   Evidence: PMID 2123555

42. RE3458C
   3 arachidonate + 5 H+ + 5 O2- -> 3 11-peroxy-(5Z,8Z,12E,14Z)-eicosatetraenoate + 4 H2O  (cytosol)
   Evidence: PMID 2123555

43. RE3490, EC 3.1.2.2
   15(S)-HPETE <-> 15(S)-HEPE + H2O  (cytosol)
   Evidence: PMID 11034610

44. Arachidonate 5-Lipoxygenase, EC 1.13.11.34
   O2 + (18R)-HEPE -> H2O + 5,6-epoxy,(18R)-HEPE  (nucleus)
   Genes: ALOX5
   Evidence: PMID 11034610

45. Glutathione Transferase, EC 2.5.1.18
   GSH + 9-deoxy-delta12-PGD2 <-> S-(9-deoxy-delta12-PGD2)-glutathione  (mitochondria)
   Genes: GSTZ1 or MGST1 or GSTK1
   Evidence: PMID 9755286

46. Glutathione Transferase, EC 2.5.1.18
   GSH + prostaglandin J2 <-> S-(PGJ2)-glutathione  (mitochondria)
   Genes: GSTZ1 or MGST1 or GSTK1
   Evidence: PMID 9755286

47. Glutathione Transferase, EC 2.5.1.18
   GSH + prostaglandin J2 <-> S-(PGJ2)-glutathione  (endoplasmic reticulum)
   Genes: MGST3 or MGST2 or MGST1
   Evidence: PMID 9755286

48. RE3535, EC 1.13.11.34
   2 H+ + prostaglandin D2 <-> H2O + 9-deoxy-delta12-PGD2  (endoplasmic reticulum)
   Evidence: PMID 9755286

49. Glutathione Transferase, EC 2.5.1.18
   GSH + 9-deoxy-delta12-PGD2 <-> S-(9-deoxy-delta12-PGD2)-glutathione  (endoplasmic reticulum)
   Genes: MGST3 or MGST2 or MGST1
   Evidence: PMID 9755286

50. Glutathione Transferase, EC 2.5.1.18
   GSH + prostaglandin A2 <-> S-(PGA2)-glutathione  (endoplasmic reticulum)
   Genes: MGST3 or MGST2 or MGST1
   Evidence: PMID 9755286

51. Glutathione Transferase, EC 2.5.1.18
   GSH + prostaglandin A1 <-> S-(PGA1)-glutathione  (mitochondria)
   Genes: GSTZ1 or MGST1 or GSTK1
   Evidence: PMID 9755286

52. Glutathione Transferase, EC 2.5.1.18
   GSH + prostaglandin A1 <-> S-(PGA1)-glutathione  (endoplasmic reticulum)
   Genes: MGST3 or MGST2 or MGST1
   Evidence: PMID 9755286

53. Palmitoyl Coenzyme A Hydrolase, EC 3.1.2.2
   H2O + 18-CoA-18-oxo-dinor-LTB4 <-> CoA + H+ + omega-carboxy-trinor-LTB4  (cytosol)
   Genes: ACOT6 or BAAT
   Evidence: PMID 11673457

54. 3-Hydroxyacyl Coenzyme A Dehydrogenase, EC 1.1.1.35
   NAD+ + 20-CoA-20-oxo-18r-hydroxy-LTB4 <-> H+ + NADH + 18,20-dioxo-20-CoA-LTB4  (cytosol)
   Genes: HSD17B10
   Evidence: PMID 12054595

55. Prostaglandin-E Synthase, EC 5.3.99.3
   prostaglandin H1 <-> prostaglandin E1  (nucleus)
   Genes: PTGES3
   Evidence: PMID 9115911, 9732298

56. Carbonyl Reductase (NADPH), EC 1.1.1.184
   H+ + NADPH + 12-oxo-20-carboxy-LTB4 <-> NADP+ + 12-oxo-10,11-dihydro-20-COOH-LTB4  (mitochondria)
   Genes: DHRS4
   Evidence: PMID 8244977, 9862787

57. Carbonyl Reductase (NADPH), EC 1.1.1.184
   H+ + NADPH + 12-oxo-20-carboxy-LTB4 <-> NADP+ + 12-oxo-10,11-dihydro-20-COOH-LTB4  (peroxisome)
   Genes: DHRS4
   Evidence: PMID 8244977, 9862787

58. Formation of 15-Keto-Prostaglandin F2A, EC 1.1.1.141, 1.1.1.196
   NAD+ + prostaglandin F2alpha <-> H+ + NADH + 15-Keto-Prostaglandin F2A  (cytosol)
   Genes: HPGD
   Evidence: PMID 21962087

59. Formation of Thromboxane B2
   H2O + thromboxane A2 <-> thromboxane B2  (cytosol)
   Evidence: PMID 21962087

Genes: ALOX12B, DHRS4, CBR3, LOC100622246, CBR1, ENSSSCG00000035405, GGT7, GGT5, GGT1, GGT6, LTC4S, CYP2F1, LOC110255237, PTGS1, PTGS2, HPGDS, PTGDS, PTGES3, PTGES, PTGES2, PLPP3, ACSL4, ACSL6, ACSL1, ACSL3, ACSL5, SLC27A2, HSD17B10, ACOT6, BAAT, LOC110259329, CYP4F22, LOC110259328, CYP4F52, ALOX5, GSTZ1, MGST1, GSTK1, MGST3, MGST2, HPGD

Subsystem: Eicosanoid metabolism